One subsystem of Path2Models BMID000000141064, a genome-scale metabolic model of Pectobacterium wasabiae (strain WPP163): 1 reaction and 1 gene.
The model assigns no subsystems; reactions are grouped by the KEGG pathway of their KEGG reaction, so a group may be only a fragment of its pathway. Arrows are two-way because the pipeline did not curate directions.

1. dTDPglucose 4,6-hydro-lyase, EC 4.2.1.46
   H2O + dTDP-4-dehydro-6-deoxy-alpha-D-glucose ⇌ dTDP-alpha-D-glucose  (intracellular)
   Genes: Pecwa_4198
   KEGG R06513

Subsystem: Biosynthesis of vancomycin group antibiotics